EMBL GEMs Rhodoferax saidenbachensis DSM 22694: Pentose phosphate pathway
Organism: Rhodoferax saidenbachensis DSM 22694
11 reactions and 12 genes.
The model file names no subsystems; reactions are grouped by the subsystem or pathway that their identifiers have in BiGG, VMH, KEGG or MetaCyc, so a group may be only a fragment of its pathway.

reaction | equation | compartment | EC | gene rule | PMID
6-phosphogluconate dehydratase | 6-Phospho-D-gluconate -> 2-Dehydro-3-deoxy-D-gluconate 6-phosphate + H2O | cytosol | 4.2.1.12 | WP_029706060.1 or WP_029708251.1 | -
2-dehydro-3-deoxy-phosphogluconate aldolase | 2-Dehydro-3-deoxy-D-gluconate 6-phosphate -> Glyceraldehyde 3-phosphate + Pyruvate | cytosol | 4.1.2.55 | WP_029706058.1 | -
Transaldolase | Glyceraldehyde 3-phosphate + Sedoheptulose 7-phosphate <-> D-Erythrose 4-phosphate + D-Fructose 6-phosphate | cytosol | 2.2.1.2 | WP_029707079.1 | -
Sedoheptulose 1,7-bisphosphate D-glyceraldehyde-3-phosphate-lyase | Sedoheptulose 1,7-bisphosphate <-> Dihydroxyacetone phosphate + D-Erythrose 4-phosphate | cytosol | 4.1.2.13 | WP_029706697.1 | -
Transketolase | D-Erythrose 4-phosphate + D-Xylulose 5-phosphate <-> D-Fructose 6-phosphate + Glyceraldehyde 3-phosphate | cytosol | 2.2.1.1 | WP_029708246.1 or (WP_029708075.1 and WP_081708646.1) | -
Transketolase | Alpha-D-Ribose 5-phosphate + D-Xylulose 5-phosphate <-> Glyceraldehyde 3-phosphate + Sedoheptulose 7-phosphate | cytosol | 2.2.1.1 | WP_029708246.1 or (WP_029708075.1 and WP_081708646.1) | -
Glucose 6-phosphate dehydrogenase | D-Glucose 6-phosphate + NADP+ <-> 6-phospho-D-glucono-1,5-lactone + H+ + NADPH | cytosol | 1.1.1.49 | WP_076069360.1 | -
Glucose 6 phosphate isomerase | D-Glucose 6-phosphate <-> Beta D glucose 6 phosphate | cytosol | 5.3.1.9 | WP_029707081.1 | -
Beta-D-Glucose-6-phosphate NADP+ 1-oxoreductase | NADP+ + Beta D glucose 6 phosphate -> 6-phospho-D-glucono-1,5-lactone + H+ + NADPH | cytosol | 1.1.1.49 | WP_076069360.1 | -
Ribose-5-phosphate isomerase | Alpha-D-Ribose 5-phosphate <-> D-Ribulose 5-phosphate | cytosol | 5.3.1.6 | WP_029708948.1 | -
Ribulose 5-phosphate 3-epimerase | D-Ribulose 5-phosphate <-> D-Xylulose 5-phosphate | cytosol | 5.1.3.1 | WP_029709251.1 | -

Genes: WP_029706058.1, WP_029706060.1, WP_029708251.1, WP_029706697.1, WP_076069360.1, WP_029707081.1, WP_029709251.1, WP_029708948.1, WP_029707079.1, WP_029708246.1, WP_029708075.1, WP_081708646.1